Organism: Mus musculus (translated from human by orthology)

Regulation collected from pathway and interaction resources:
- Foxp3 (Forkhead box protein P3) regulates transcription of [this gene product] [HTRIdb; PMID 20554955]
- Binding partners, no direction known: AI593442 [HuRI, IntAct; PMID 25416956, 32296183]; Adamtsl3 [HuRI, IntAct; PMID 25416956, 32296183]; Adamtsl4 [HuRI, IntAct; PMID 25416956, 32296183]; Aldh3b1 [HuRI, InnateDB, IntAct; PMID 25416956, 32296183]; Bex1 [HuRI, IntAct; PMID 25416956, 32296183]; Bex2 [HuRI, IntAct; PMID 25416956, 32296183]; Bmp7 [HuRI, InnateDB; PMID 25416956]; Carhsp1 [HuRI, IntAct; PMID 25416956, 32296183]; Catsper1 [HuRI, IntAct; PMID 25416956, 32296183]; Chic2 [HuRI, IntAct; PMID 25416956, 32296183]; Chrd [HuRI, IntAct; PMID 25416956, 32296183]; Chrng [HINT, HuRI, IntAct; PMID 25910212, 25416956, 29892012, 32296183]; Cnnm3 [HuRI, IntAct; PMID 25416956, 32296183]; Col8a1 [HuRI, IntAct; PMID 25416956, 32296183]; Crct1 [HuRI, IntAct; PMID 25416956, 32296183]; Creb5 [HuRI, IntAct; PMID 25416956, 32296183]; Ddx6 [HuRI, IntAct; PMID 25416956, 32296183]; Dhrs1 [HuRI, IntAct; PMID 25416956, 32296183]; Dhx57 [HuRI, IntAct; PMID 25416956, 32296183]; Dmrt3 [HuRI, IntAct; PMID 25416956, 32296183]; Dock2 [HuRI, IntAct; PMID 25416956, 32296183]; Fars2 [HuRI, IntAct; PMID 25416956, 32296183]; Fbxw5 [HuRI, IntAct; PMID 25416956, 32296183]; Glrx3 [HuRI, IntAct; PMID 25416956, 32296183]; Gm14444 [HuRI, IntAct; PMID 25416956, 32296183]; Gm38119 [HuRI, IntAct; PMID 25416956, 29892012, 32296183]; Hhex [HuRI, IntAct; PMID 25416956, 32296183]; Hoxa1 [HuRI, IntAct; PMID 25416956, 32296183]; Hpcal1 [HuRI, IntAct; PMID 25416956, 32296183]; Hsd3b7 [HuRI, IntAct; PMID 25416956, 32296183]
- Binding partners, no direction known: Igsf8 [HuRI, IntAct; PMID 25416956, 32296183]; Josd1 [HuRI, IntAct; PMID 25416956, 32296183]; Klhl38 [HuRI, IntAct; PMID 25416956, 32296183]; Krt20 [HuRI, IntAct; PMID 25416956, 32296183]; Krtap10-10 [HuRI, IntAct; PMID 25416956, 32296183]; Krtap10-20 [HuRI, IntAct; PMID 25416956, 32296183]; [this gene product] [HuRI, IntAct; PMID 25416956, 32296183]; Krtap10-22 [HuRI, IntAct; PMID 25416956, 32296183]; Krtap10-23 [HuRI, IntAct; PMID 25416956, 32296183]; Krtap10-24 [HuRI, IntAct; PMID 25416956, 32296183]; Krtap10-25 [HuRI, IntAct; PMID 25416956, 32296183]; Krtap10-26 [HuRI, IntAct; PMID 25416956, 32296183]; Krtap10-27 [HuRI, IntAct; PMID 25416956, 32296183]; Krtap10-28 [HuRI, IntAct; PMID 25416956, 32296183]; Krtap10-29 [HuRI, IntAct; PMID 25416956, 32296183]; Krtap10-30 [HuRI, IntAct; PMID 25416956, 32296183]; Krtap10-31 [HuRI, IntAct; PMID 25416956, 32296183]; Krtap10-32 [HuRI, IntAct; PMID 25416956, 32296183]; Krtap10-33 [HuRI, IntAct; PMID 25416956, 32296183]; Krtap10-34 [HuRI, IntAct; PMID 25416956, 32296183]; Krtap10-4 [HuRI, IntAct; PMID 25416956, 32296183]; Krtap12-1 [HuRI, IntAct; PMID 25416956, 32296183]; Krtap12-20 [HuRI, IntAct; PMID 25416956, 32296183]; Krtap12-21 [HuRI, IntAct; PMID 25416956, 32296183]; Krtap12-22 [HuRI, IntAct; PMID 25416956, 32296183]; Krtap12-23 [HuRI, IntAct; PMID 25416956, 32296183]; Krtap3-2 [HuRI, IntAct; PMID 25416956, 32296183]; Krtap4-13 [HuRI, IntAct; PMID 25416956, 32296183]; Krtap4-2 [HuRI, IntAct; PMID 25416956, 32296183]; Krtap4-24 [HuRI, IntAct; PMID 25416956, 32296183]
- Binding partners, no direction known: Krtap4-25 [HuRI, IntAct; PMID 25416956, 32296183]; Krtap4-26 [HuRI, IntAct; PMID 25416956, 32296183]; Krtap4-6 [HuRI, IntAct; PMID 25416956, 32296183]; Krtap4-7 [HuRI, IntAct; PMID 25416956, 32296183]; Krtap5-20 [HuRI, IntAct; PMID 25416956, 32296183]; Krtap5-21 [HuRI, IntAct; PMID 25416956, 32296183]; Krtap5-24 [HuRI, IntAct; PMID 25416956, 32296183]; Krtap5-25 [HuRI, IntAct; PMID 25416956, 32296183]; Krtap5-4 [HuRI, IntAct; PMID 25416956, 32296183]; Krtap5-5 [HuRI, IntAct; PMID 25416956, 32296183]; Krtap9-1 [HuRI, IntAct; PMID 25416956, 32296183]; Krtap9-20 [HuRI, IntAct; PMID 25416956, 32296183]; Krtap9-21 [HuRI, IntAct; PMID 25416956, 32296183]; Krtap9-22 [HuRI, IntAct; PMID 25416956, 32296183]; Lce1a1 [HuRI, IntAct; PMID 25416956, 29892012, 32296183]; Lce1a2 [HuRI, IntAct; PMID 25416956, 29892012, 32296183]; Lce1b [HuRI, IntAct; PMID 25416956, 29892012, 32296183]; Lce1c [HuRI, IntAct; PMID 25416956, 29892012, 32296183]; Lce1d [HuRI, IntAct; PMID 25416956, 29892012, 32296183]; Lce1e [HuRI, IntAct; PMID 25416956, 29892012, 32296183]; Lce1f [HuRI, IntAct; PMID 25416956, 29892012, 32296183]; Lce1g [HuRI, IntAct; PMID 25416956, 29892012, 32296183]; Lce1i [HuRI, IntAct; PMID 25416956, 29892012, 32296183]; Lce1k [HuRI, IntAct; PMID 25416956, 29892012, 32296183]; Lce1l [HuRI, IntAct; PMID 25416956, 29892012, 32296183]; Lce3a [HuRI, IntAct; PMID 25416956, 32296183]; Lce3b [HuRI, IntAct; PMID 25416956, 32296183]; Lce3c [HuRI, IntAct; PMID 25416956, 32296183]; Lce3d [HuRI, IntAct; PMID 25416956, 32296183]; Lce3e [HuRI, IntAct; PMID 25416956, 32296183]
- Binding partners, no direction known: Lce3f [HuRI, IntAct; PMID 25416956, 32296183]; Mapkbp1 [HuRI, IntAct; PMID 25416956, 32296183]; Meox2 [HuRI, IntAct; PMID 25416956]; Mxi1 [HuRI, IntAct; PMID 25416956, 32296183]; Naxd [HuRI, IntAct; PMID 25416956, 32296183]; Npdc1 [HuRI, IntAct; PMID 25416956, 32296183]; Nufip2 [HuRI, IntAct; PMID 25416956, 32296183]; Otx1 [HuRI, IntAct; PMID 25416956, 32296183]; Prkab2 [HuRI, IntAct; PMID 25416956, 32296183]; Prpf31 [HINT, HuRI, IntAct; PMID 25910212, 25416956, 32296183]; Prr13 [HuRI, IntAct; PMID 25416956, 32296183]; Ptpmt1 [HuRI, IntAct; PMID 25416956, 32296183]; Scnm1 [HuRI, IntAct; PMID 25416956, 32296183]; Slc23a1 [HuRI, IntAct; PMID 25416956, 29892012]; Slc6a20a [HuRI, IntAct; PMID 25416956, 32296183]; Smcp [HuRI, IntAct; PMID 25416956, 32296183]; Spry1 [HuRI, IntAct; PMID 25416956, 32296183]; Stk16 [HuRI, IntAct; PMID 25416956, 32296183]; Susd6 [HuRI, IntAct; PMID 25416956, 32296183]; Thap7 [HuRI, IntAct; PMID 25416956, 32296183]; Tle5 [HuRI, InnateDB; PMID 25416956]; Utp23 [HuRI, IntAct; PMID 25416956, 32296183]; Uxt [HuRI, IntAct; PMID 25416956, 32296183]; Wif1 [HuRI, IntAct; PMID 25416956, 32296183]; Zbtb24 [HuRI, IntAct; PMID 25416956, 32296183]; Zbtb9 [HuRI, IntAct; PMID 25416956, 32296183]; Znf473 [HuRI, IntAct; PMID 25416956, 32296183]; Zscan21 [HuRI, IntAct; PMID 25416956, 32296183]

Target: Krtap10-21
Identifier: E9Q2H5